Organism: Zavarzinia aquatilis. Proteins placed by automatic annotation (unreviewed entries).

Member: phosphatidylglycerol--prolipoprotein diacylglyceryl transferase (EC 2.5.1.145). Genes: lgt (DKG74_01270, A0A317EK57)
  L-cysteinyl-[prolipoprotein] + a 1,2-diacyl-sn-glycero-3-phospho-(1'-sn-glycerol) = an S-1,2-diacyl-sn-glyceryl-L-cysteinyl-[prolipoprotein] + sn-glycerol 1-phosphate + H(+) [RHEA:56712]

Pathway: lipoprotein biosynthesis (diacylglyceryl transfer) (protein modification) in Zavarzinia aquatilis.
